Terpenoid backbone biosynthesis - Shewanella putrefaciens CN-32
KEGG pathway spc00900
Organism: Shewanella putrefaciens CN-32 (Prokaryotes > Bacteria > other Gammaproteobacteria > Shewanella)
Genes are placed on KEGG's reference pathway by orthology. The organism may not use every step.
Class: Metabolism > Metabolism of terpenoids and polyketides

Terpenoids, also known as isoprenoids, are a large class of natural products consisting of isoprene (C5) units. There are two biosynthetic pathways, the mevalonate pathway and the non-mevalonate pathway or the MEP/DOXP pathway, for the terpenoid building blocks: isopentenyl diphosphate (IPP) and dimethylallyl diphosphate (DMAPP). The action of prenyltransferases then generates higher-order building blocks: geranyl diphosphate (GPP), farsenyl diphosphate (FPP), and geranylgeranyl diphosphate (GGPP), which are the precursors of monoterpenoids (C10), sesquiterpenoids (C15), and diterpenoids (C20), respectively. Condensation of these building blocks gives rise to the precursors of sterols (C30) and carotenoids (C40). The MEP/DOXP pathway is absent in higher animals and fungi, but in green plants the MEP/DOXP and mevalonate pathways co-exist in separate cellular compartments. The MEP/DOXP pathway, operating in the plastids, is responsible for the formation of essential oil monoterpenes and linalyl acetate, some sesquiterpenes, diterpenes, and carotenoids and phytol. The mevalonate pathway, operating in the cytosol, gives rise to triterpenes, sterols, and most sesquiterpenes.

## C5 isoprenoid biosynthesis, non-mevalonate pathway (module M00096, partly present)
1. D-Glyceraldehyde 3-phosphate + Pyruvate <=> 1-Deoxy-D-xylulose 5-phosphate. Pyruvate + D-Glyceraldehyde 3-phosphate <=> 1-Deoxy-D-xylulose 5-phosphate + CO2 (R05636, EC 2.2.1.7). Catalysed by 1-deoxy-D-xylulose-5-phosphate synthase: Sputcn32_1275.
2. 1-Deoxy-D-xylulose 5-phosphate => 2-C-Methyl-D-erythritol 4-phosphate. 2-C-Methyl-D-erythritol 4-phosphate + NADP+ <=> 1-Deoxy-D-xylulose 5-phosphate + NADPH + H+ (R05688, EC 1.1.1.267). Catalysed by 1-deoxy-D-xylulose-5-phosphate reductoisomerase: Sputcn32_1354.
3. 2-C-Methyl-D-erythritol 4-phosphate => 4-(Cytidine 5'-diphospho)-2-C-methyl-D-erythritol. 2-C-Methyl-D-erythritol 4-phosphate + CTP <=> 4-(Cytidine 5'-diphospho)-2-C-methyl-D-erythritol + Diphosphate (R05633, EC 2.7.7.60). Catalysed by 2-C-methyl-D-erythritol 4-phosphate cytidylyltransferase: Sputcn32_2755.
4. 4-(Cytidine 5'-diphospho)-2-C-methyl-D-erythritol => 2-Phospho-4-(cytidine 5'-diphospho)-2-C-methyl-D-erythritol. 4-(Cytidine 5'-diphospho)-2-C-methyl-D-erythritol + ATP <=> 2-Phospho-4-(cytidine 5'-diphospho)-2-C-methyl-D-erythritol + ADP (R05634, EC 2.7.1.148). Catalysed by 4-diphosphocytidyl-2-C-methyl-D-erythritol kinase: Sputcn32_0798.
5. 2-Phospho-4-(cytidine 5'-diphospho)-2-C-methyl-D-erythritol => 2-C-Methyl-D-erythritol 2,4-cyclodiphosphate. 2-Phospho-4-(cytidine 5'-diphospho)-2-C-methyl-D-erythritol <=> 2-C-Methyl-D-erythritol 2,4-cyclodiphosphate + CMP (R05637, EC 4.6.1.12). Catalysed by 2-C-methyl-D-erythritol 2,4-cyclodiphosphate synthase: Sputcn32_2754.
6. 2-C-Methyl-D-erythritol 2,4-cyclodiphosphate => 1-Hydroxy-2-methyl-2-butenyl 4-diphosphate. 2-C-Methyl-D-erythritol 2,4-cyclodiphosphate + 2 Reduced ferredoxin <=> 1-Hydroxy-2-methyl-2-butenyl 4-diphosphate + H2O + 2 Oxidized ferredoxin (R08689, EC 1.17.7.1). Catalysed by (E)-4-hydroxy-3-methylbut-2-enyl-diphosphate synthase: Sputcn32_2652. Alternatively: 1-Hydroxy-2-methyl-2-butenyl 4-diphosphate + H2O + Oxidized flavodoxin <=> 2-C-Methyl-D-erythritol 2,4-cyclodiphosphate + Reduced flavodoxin (R10859, EC 1.17.7.3). Catalysed by (E)-4-hydroxy-3-methylbut-2-enyl-diphosphate synthase: Sputcn32_2652.
7. 1-Hydroxy-2-methyl-2-butenyl 4-diphosphate => Isopentenyl diphosphate. 1-Hydroxy-2-methyl-2-butenyl 4-diphosphate + 2 Reduced ferredoxin + 2 H+ <=> Isopentenyl diphosphate + 2 Oxidized ferredoxin + H2O (R05884, EC 1.17.7.4). Catalysed by 4-hydroxy-3-methylbut-2-en-1-yl diphosphate reductase: Sputcn32_1062.
8. Isopentenyl diphosphate <=> Dimethylallyl diphosphate. Reaction R01123. No gene is listed for this step.

## C10-C20 isoprenoid biosynthesis, bacteria (module M00364, partly present)
1. Dimethylallyl diphosphate + Isopentenyl diphosphate => Geranyl diphosphate. Dimethylallyl diphosphate + Isopentenyl diphosphate <=> Diphosphate + Geranyl diphosphate (R01658, EC 2.5.1.1). Catalysed by farnesyl diphosphate synthase: Sputcn32_1276.
2. Geranyl diphosphate + Isopentenyl diphosphate => trans,trans-Farnesyl diphosphate. Geranyl diphosphate + Isopentenyl diphosphate <=> Diphosphate + trans,trans-Farnesyl diphosphate (R02003, EC 2.5.1.10). Catalysed by farnesyl diphosphate synthase: Sputcn32_1276.
3. trans,trans-Farnesyl diphosphate + Isopentenyl diphosphate => Geranylgeranyl diphosphate. Reaction R02061. No gene is listed for this step.

## Further reactions
- Acetyl-CoA <=> Acetoacetyl-CoA. 2 Acetyl-CoA <=> CoA + Acetoacetyl-CoA (R00238, EC 2.3.1.9). Catalysed by acetyl-CoA C-acetyltransferase: Sputcn32_1397.
- trans-Anhydromevalonate 5-phosphate => Isopentenyl phosphate. trans-Anhydromevalonate 5-phosphate <=> Isopentenyl phosphate + CO2 (R12895, EC 4.1.1.126). Catalysed by flavin prenyltransferase: Sputcn32_0828.
- 1-Hydroxy-2-methyl-2-butenyl 4-diphosphate => Dimethylallyl diphosphate. Dimethylallyl diphosphate + 2 Oxidized ferredoxin + H2O <=> 1-Hydroxy-2-methyl-2-butenyl 4-diphosphate + 2 Reduced ferredoxin + 2 H+ (R08210, EC 1.17.7.4). Catalysed by 4-hydroxy-3-methylbut-2-en-1-yl diphosphate reductase: Sputcn32_1062.
- trans,trans-Farnesyl diphosphate => di-trans,poly-cis-Undecaprenyl diphosphate. trans,trans-Farnesyl diphosphate + 8 Isopentenyl diphosphate <=> di-trans,poly-cis-Undecaprenyl diphosphate + 8 Diphosphate (R06447, EC 2.5.1.31). Catalysed by undecaprenyl diphosphate synthase: Sputcn32_1352.
- trans,trans-Farnesyl diphosphate => all-trans-Octaprenyl diphosphate. trans,trans-Farnesyl diphosphate + 5 Isopentenyl diphosphate <=> all-trans-Octaprenyl diphosphate + 5 Diphosphate (R09248, EC 2.5.1.90). Catalysed by octaprenyl-diphosphate synthase: Sputcn32_0978.

## Compounds on the reference map, across all species
Pyruvate; Acetyl-CoA; D-Glyceraldehyde 3-phosphate; Isopentenyl diphosphate; Dimethylallyl diphosphate; Acetoacetyl-CoA; Geranyl diphosphate; Geranylgeranyl diphosphate; (S)-3-Hydroxy-3-methylglutaryl-CoA; (R)-Mevalonate; trans,trans-Farnesyl diphosphate; (R)-5-Phosphomevalonate; (2E,6E)-Farnesol; (R)-5-Diphosphomevalonate; all-trans-Hexaprenyl diphosphate; cis-1,4-Polyisoprene; 2-trans,6-trans-Farnesal; all-trans-Nonaprenyl diphosphate; all-trans-Octaprenyl diphosphate; all-trans-Heptaprenyl diphosphate; all-trans-Pentaprenyl diphosphate; Protein C-terminal S-farnesyl-L-cysteine; di-trans,poly-cis-Undecaprenyl diphosphate; Protein C-terminal S-farnesyl-L-cysteine methyl ester; Phytyl diphosphate; ditrans,polycis-Polyprenyl diphosphate; Polyprenol; 2-C-Methyl-D-erythritol 4-phosphate; 4-(Cytidine 5'-diphospho)-2-C-methyl-D-erythritol; 2-Phospho-4-(cytidine 5'-diphospho)-2-C-methyl-D-erythritol; 1-Deoxy-D-xylulose 5-phosphate; 2-C-Methyl-D-erythritol 2,4-cyclodiphosphate; 1-Hydroxy-2-methyl-2-butenyl 4-diphosphate; Isoprene; 2-cis,6-trans-Farnesyl diphosphate; all-trans-Decaprenyl diphosphate; trans,octacis-Decaprenyl diphosphate; Farnesylcysteine; 2-cis,6-cis-Farnesyl diphosphate; tritrans,heptacis-Undecaprenyl diphosphate; trans,polycis-Polyprenyl diphosphate; S-Farnesyl protein; trans,trans-Farnesyl phosphate; Isopentenyl phosphate; (R)-Mevalonate 3-phosphate; (R)-Mevalonate 3,5-bisphosphate; trans-Anhydromevalonate 5-phosphate

## Related pathways
- Glycolysis / Gluconeogenesis; Ubiquinone and other terpenoid-quinone biosynthesis; Cysteine and methionine metabolism
